AMP biosynthesis via de novo pathway in Candidatus Xenolissoclinum pacificiensis L6

Class: Purine metabolism. Proteins placed by automatic annotation (unreviewed entries).

Sub-pathway: AMP from IMP
Step 1 of 2: adenylosuccinate synthase (EC 6.3.4.4). Genes: purA (P857_13, W2UZH9)
  IMP + L-aspartate + GTP = N(6)-(1,2-dicarboxyethyl)-AMP + GDP + phosphate + 2 H(+) [RHEA:15753]
Step 2 of 2: adenylosuccinate lyase (EC 4.3.2.2). Genes: purB (P857_413, W2UZA7)
  N(6)-(1,2-dicarboxyethyl)-AMP = fumarate + AMP [RHEA:16853]
  (2S)-2-[5-amino-1-(5-phospho-beta-D-ribosyl)imidazole-4-carboxamido]succinate = 5-amino-1-(5-phospho-beta-D-ribosyl)imidazole-4-carboxamide + fumarate [RHEA:23920]
